Lipoprotein biosynthesis (diacylglyceryl transfer) in Streptomyces davaonensis JCM 4913

Class: Protein modification. Proteins placed by automatic annotation (unreviewed entries).

Member: phosphatidylglycerol--prolipoprotein diacylglyceryl transferase (EC 2.5.1.145). Genes: lgt1 (BN159_6409, K4RBE9)
  L-cysteinyl-[prolipoprotein] + a 1,2-diacyl-sn-glycero-3-phospho-(1'-sn-glycerol) = an S-1,2-diacyl-sn-glyceryl-L-cysteinyl-[prolipoprotein] + sn-glycerol 1-phosphate + H(+) [RHEA:56712]
